Protein lipoylation via endogenous pathway in Pedobacter suwonensis

Class: Protein modification. Proteins placed by automatic annotation (unreviewed entries).

Sub-pathway: protein N(6)-(lipoyl)lysine from octanoyl-[acyl-carrier-protein]
Step 1 of 2: lipoyl(octanoyl) transferase (EC 2.3.1.181). Genes: lipB (SAMN04488511_108253, A0A1I0TG08)
  octanoyl-[ACP] + L-lysyl-[protein] = N(6)-octanoyl-L-lysyl-[protein] + holo-[ACP] + H(+) [RHEA:17665]
Step 2 of 2: lipoyl synthase (EC 2.8.1.8). Genes: lipA (SAMN04488511_1294, A0A1I0U9E5)
  [[Fe-S] cluster scaffold protein carrying a second [4Fe-4S](2+) cluster] + N(6)-octanoyl-L-lysyl-[protein] + 2 oxidized [2Fe-2S]-[ferredoxin] + 2 S-adenosyl-L-methionine + 4 H(+) = [[Fe-S] cluster scaffold protein] + N(6)-[(R)-dihydrolipoyl]-L-lysyl-[protein] + 4 Fe(3+) + 2 hydrogen sulfide + 2 5'-deoxyadenosine + 2 L-methionine + 2 reduced [2Fe-2S]-[ferredoxin] [RHEA:16585]
